7-cyano-7-deazaguanine biosynthesis in Pandoraea terrae

Class: Purine metabolism. Proteins placed by automatic annotation (unreviewed entries).

Member: 6-carboxytetrahydropterin synthase (EC 4.1.2.50). Genes: PTE30175_01251 (A0A5E4TA10)
  7,8-dihydroneopterin 3'-triphosphate + H2O = 6-carboxy-5,6,7,8-tetrahydropterin + triphosphate + acetaldehyde + 2 H(+) [RHEA:27966]
Member: 7-carboxy-7-deazaguanine synthase (EC 4.3.99.3). Genes: queE (PTE30175_01252, A0A5E4T9N1)
  6-carboxy-5,6,7,8-tetrahydropterin + H(+) = 7-carboxy-7-carbaguanine + NH4(+) [RHEA:27974]
Member: 7-cyano-7-deazaguanine synthase (EC 6.3.4.20). Genes: queC (PTE30175_01253, A0A5E4TB18)
  7-carboxy-7-carbaguanine + NH4(+) + 2 ATP = 7-cyano-7-carbaguanine + 2 AMP + 2 diphosphate + 2 H(+) [RHEA:27982]
